L-valine degradation in Caballeronia sordidicola

Class: Amino-acid degradation. Proteins placed by automatic annotation (unreviewed entries).

Member: 3-hydroxyisobutyrate dehydrogenase (EC 1.1.1.31). Genes: AWB64_01802 (A0A158FTP2), BSU04_34225 (A0A226WSX6), PAMC26510_08895 (A0A242N0U1)
  3-hydroxy-2-methylpropanoate + NAD(+) = 2-methyl-3-oxopropanoate + NADH + H(+) [RHEA:17681]
